A KEGG organism pathway
Organism: Leishmania martiniquensis (Eukaryotes > Protists > Euglenozoa > Kinetoplasts)
Derived from the reference map by orthology, which does not show that the pathway is active here.

## Genes
  LSCM1_06579 (92516507): arsenite/tail-anchored protein-transporting ATPase [K01551; EC 7.3.2.7, 7.3.-.-]
  LSCM1_06338 (92516281): signal recognition particle subunit SRP19 [K03105]
  LSCM1_02302 (92512397): signal recognition particle subunit SRP68 [K03107]
  LSCM1_06269 (92516212): signal recognition particle subunit SRP72 [K03108]
  LSCM1_05305 (92515288): protein transport protein SEC61 subunit gamma and related proteins [K07342]
  LSCM1_01227 (92511362): translocation protein SEC63 [K09540]
  LSCM1_06612 (92516536): protein transport protein SEC61 subunit alpha [K10956]
  LSCM1_02770 (92512857): signal recognition particle receptor subunit beta [K12272]
  LSCM1_07185 (92517081): signal peptidase I [K13280; EC 3.4.21.89]
  LSCM1_00382 (92510546): signal recognition particle receptor subunit alpha [K13431]
  LSCM1_03892 (92513937): small glutamine-rich tetratricopeptide repeat-containing protein alpha [K16365]
  LSCM1_08176 (92518027): SRP-independent targeting protein 2 [K27164]

The pathway described above: Protein export - Leishmania martiniquensis
KEGG pathway lmat03060
Class: Genetic Information Processing > Folding, sorting and degradation

The protein export is the active transport of proteins from the cytoplasm to the exterior of the cell, or to the periplasmic compartment in Gram-negative bacteria. The sec dependent pathway is the general protein export system that transports newly synthesized proteins into or across the cell membrane. The translocation channel is formed from a conserved trimeric membrane protein complex, called the Sec61/SecY complex. The twin-arginine translocation (Tat) pathway is another protein transport system that transports folded proteins in bacteria, archaea, and chloroplasts. Many Tat systems comprise three functionally different membrane proteins, TatA, TatB, and TatC, but TatA and TatE seem to have overlapping functions, with TatA having by far the more important role.
